AGORA2 Coprobacillus sp 8 2 54BFAA: Glycine, serine, alanine, and threonine metabolism
Organism: Coprobacillus sp 8 2 54BFAA
12 reactions and 15 genes.

1. aspartate kinase, irreversible (ASPKi)
   L-aspartate + ATP → 4-Phospho-L-aspartate + ADP  (cytosol)
   Genes: HMPREF0978_RS00190 or HMPREF0978_RS06485 or HMPREF0978_RS02865

2. aspartate-semialdehyde dehydrogenase (ASAD), EC 1.2.1.11
   L-Aspartate 4-semialdehyde + NADP+ + phosphate ⇌ 4-Phospho-L-aspartate + H+ + NADPH  (cytosol)
   Genes: HMPREF0978_RS00185

3. homoserine dehydrogenase (NADH) (HSDx), EC 1.1.1.3
   L-homoserine + NAD+ ⇌ L-Aspartate 4-semialdehyde + H+ + NADH  (cytosol)
   Genes: HMPREF0978_RS00195

4. homoserine dehydrogenase (NADPH) (HSDy), EC 1.1.1.3
   L-homoserine + NADP+ ⇌ L-Aspartate 4-semialdehyde + H+ + NADPH  (cytosol)
   Genes: HMPREF0978_RS00195

5. homoserine kinase (HSK), EC 2.7.1.39
   ATP + L-homoserine → ADP + H+ + O-phosphonato-L-homoserine(2-)  (cytosol)
   Genes: HMPREF0978_RS00205

6. Threonine Synthase (THRS), EC 4.2.3.1
   H2O + O-phosphonato-L-homoserine(2-) → phosphate + L-threonine  (cytosol)
   Genes: HMPREF0978_RS00200

7. Threonine aldolase (THRAi)
   L-threonine → Acetaldehyde + Glycine  (cytosol)
   Genes: HMPREF0978_RS17710

8. Glycine Hydroxymethyltransferase, Reversible (GHMT2r), EC 2.1.2.1
   L-serine + 5,6,7,8-Tetrahydrofolate ⇌ Glycine + H2O + 5,10-Methylenetetrahydrofolate  (cytosol)
   Genes: HMPREF0978_RS12530

9. L-Threonine Deaminase (THRD_L), EC 4.3.1.19
   L-threonine → 2-Oxobutanoate + Ammonium  (cytosol)
   Genes: HMPREF0978_RS17170

10. 3-Phospho-D-glycerateNAD+ 2-oxidoreductase (PGCDr), EC 1.1.1.95
   3-Phospho-D-glycerate + NAD+ ⇌ 3-phosphonatooxypyruvate(3-) + H+ + NADH  (cytosol)
   Genes: HMPREF0978_RS16650 or HMPREF0978_RS15125 or HMPREF0978_RS09600

11. Phosphoserine Transaminase (PSERT), EC 2.6.1.52
   3-phosphonatooxypyruvate(3-) + L-glutamate → 2-Oxoglutarate + O-Phospho-L-serine  (cytosol)
   Genes: HMPREF0978_RS09605

12. Phosphoserine Phosphatase (L-Serine) (PSP_L), EC 3.1.3.3
   H2O + O-Phospho-L-serine → phosphate + L-serine  (cytosol)
   Genes: HMPREF0978_RS01455

Genes: HMPREF0978_RS00185, HMPREF0978_RS00190, HMPREF0978_RS06485, HMPREF0978_RS02865, HMPREF0978_RS12530, HMPREF0978_RS00195, HMPREF0978_RS00205, HMPREF0978_RS16650, HMPREF0978_RS15125, HMPREF0978_RS09600, HMPREF0978_RS09605, HMPREF0978_RS01455, HMPREF0978_RS17710, HMPREF0978_RS17170, HMPREF0978_RS00200